L-lysine degradation via saccharopine pathway in Faecalibacter macacae

Class: Amino-acid degradation. Proteins placed by automatic annotation (unreviewed entries).

Sub-pathway: glutaryl-CoA from L-lysine
Step 6 of 6: dihydrolipoyllysine-residue succinyltransferase (EC 2.3.1.61). Genes: odhB (EAH69_12145, A0A3L9M4S6)
  N(6)-[(R)-dihydrolipoyl]-L-lysyl-[protein] + succinyl-CoA = N(6)-[(R)-S(8)-succinyldihydrolipoyl]-L-lysyl-[protein] + CoA [RHEA:15213]
